Organism: Cardamine hirsuta
Source: MapMan bin assignment (PLAZA 5.0)

Genes assigned to this bin (1):
- CARHR130980

MapMan bin: Phytohormone action > gibberellin > modification and degradation > gibberellin-A12 hydration enzyme (GAS2)
Identifier: 11.6.3.3
Parent bin: Phytohormone action > gibberellin > modification and degradation
